Organism: Clostridium sulfidigenes. Proteins placed by automatic annotation (unreviewed entries).

Member: cysteine desulfurase (EC 2.8.1.7). Genes: iscS (IO99_11200, A0A084JAW2)
  (sulfur carrier)-H + L-cysteine = (sulfur carrier)-SH + L-alanine [RHEA:43892]

Pathway: iron-sulfur cluster biosynthesis (cofactor biosynthesis) in Clostridium sulfidigenes.
